KDO(2)-lipid A biosynthesis in Isoalcanivorax pacificus W11-5

Class: Glycolipid biosynthesis. Proteins placed by automatic annotation (unreviewed entries).

Sub-pathway: KDO(2)-lipid A from CMP-3-deoxy-D-manno-octulosonate and lipid IV(A)
Step 3 of 4: Kdo2-lipid IVA acyltransferase (EC 2.3.1.241). Genes: lpxL (S7S_02310, A0A0B4XFR1)
  an alpha-Kdo-(2->4)-alpha-Kdo-(2->6)-lipid IVA + a fatty acyl-[ACP] = an alpha-Kdo-(2->4)-alpha-Kdo-(2->6)-(acyl)-lipid IVA + holo-[ACP] [RHEA:69396]

Not placed at a step:
Other members. Genes: acpP (S7S_08435, A0A0B4XLU3)
